Organism: Coffea canephora
Source: MapMan bin assignment (PLAZA 5.0)

Component LHCb1/2/3 (5):
Cc05_g12720, Cc09_g09010, Cc09_g09020, Cc09_g09030, Cc09_g09500

Component LHCb4 (1):
Cc06_g01460

Component LHCb5 (1):
Cc10_g16210

Component LHCb6 (1):
Cc02_g21720

Component LHCq (1):
Cc10_g00140

MapMan bin: Photosynthesis > photophosphorylation > photosystem II > LHC-II complex
Identifier: 1.1.1.1
Parent bin: Photosynthesis > photophosphorylation > photosystem II
Child terms with annotated genes: Photosynthesis > photophosphorylation > photosystem II > LHC-II complex > component LHCb1/2/3 (5); Photosynthesis > photophosphorylation > photosystem II > LHC-II complex > component LHCb4 (1); Photosynthesis > photophosphorylation > photosystem II > LHC-II complex > component LHCb5 (1); Photosynthesis > photophosphorylation > photosystem II > LHC-II complex > component LHCb6 (1); Photosynthesis > photophosphorylation > photosystem II > LHC-II complex > component LHCq (1)
